Phosphatidylethanolamine biosynthesis in Solitalea canadensis DSM 3403

Class: Phospholipid metabolism. Proteins placed by automatic annotation (unreviewed entries).

Sub-pathway: phosphatidylethanolamine from CDP-diacylglycerol
Step 2 of 2: phosphatidylserine decarboxylase (EC 4.1.1.65). Genes: psd (Solca_3902, H8KLL0)
  a 1,2-diacyl-sn-glycero-3-phospho-L-serine + H(+) = a 1,2-diacyl-sn-glycero-3-phosphoethanolamine + CO2 [RHEA:20828]
